MapMan bin: Coenzyme metabolism > prenylquinone biosynthesis > ubiquinone biosynthesis > 4-hydroxybenzoate:polyprenyl diphosphate transferase (COQ2)
Species: Gossypium hirsutum
Database: MapMan bin assignment (PLAZA 5.0)
Identifier: 7.8.3.1
Parent bin: Coenzyme metabolism > prenylquinone biosynthesis > ubiquinone biosynthesis

Genes assigned to this bin (6):
Gohir.A12G134500 Gohir.A12G137450 Gohir.A12G137600 Gohir.A12G137650 Gohir.D12G138100 Gohir.D12G141600
